Organism: Novosphingobium aromaticivorans DSM 12444. Proteins placed by automatic annotation (unreviewed entries).

Sub-pathway: sulfite from sulfate
Step 1 of 3: sulfate adenylyltransferase (EC 2.7.7.4). Genes: cysD (Saro_3252, Q2G386)
  sulfate + ATP + H(+) = adenosine 5'-phosphosulfate + diphosphate [RHEA:18133]
Step 1 of 3: sulfate adenylyltransferase (EC 2.7.7.4); adenylyl-sulfate kinase (EC 2.7.1.25). Genes: cysN (Saro_3253, Q2G385)
  sulfate + ATP + H(+) = adenosine 5'-phosphosulfate + diphosphate [RHEA:18133]
  adenosine 5'-phosphosulfate + ATP = 3'-phosphoadenylyl sulfate + ADP + H(+) [RHEA:24152]

Pathway: hydrogen sulfide biosynthesis (sulfur metabolism) in Novosphingobium aromaticivorans DSM 12444.
